A KEGG organism pathway
Organism: Novosphingobium aromaticivorans (Prokaryotes > Bacteria > Alphaproteobacteria > Novosphingobium)
Projected from a reference pathway through KEGG orthologs, so not all of it need apply to this organism.

Reaction sequence 1:
1. L-Aspartate => 4-Phospho-L-aspartate. ATP + L-Aspartate <=> ADP + 4-Phospho-L-aspartate (R00480, EC 2.7.2.4). Catalysed by aspartate kinase: Saro_3304.
2. 4-Phospho-L-aspartate => L-Aspartate 4-semialdehyde. L-Aspartate 4-semialdehyde + Orthophosphate + NADP+ <=> 4-Phospho-L-aspartate + NADPH + H+ (R02291, EC 1.2.1.11). Catalysed by aspartate-semialdehyde dehydrogenase: Saro_1410.
3. L-Aspartate 4-semialdehyde <=> L-Homoserine. L-Homoserine + NAD+ <=> L-Aspartate 4-semialdehyde + NADH + H+ (R01773, EC 1.1.1.3). Catalysed by homoserine dehydrogenase: Saro_0019. Alternatively: L-Homoserine + NADP+ <=> L-Aspartate 4-semialdehyde + NADPH + H+ (R01775, EC 1.1.1.3). Catalysed by homoserine dehydrogenase: Saro_0019.
4. L-Homoserine => O-Phospho-L-homoserine. ATP + L-Homoserine <=> ADP + O-Phospho-L-homoserine (R01771, EC 2.7.1.39). Catalysed by homoserine kinase type II: Saro_1086.
5. O-Phospho-L-homoserine => L-Threonine. O-Phospho-L-homoserine + H2O <=> L-Threonine + Orthophosphate (R01466, EC 4.2.3.1). Catalysed by threonine synthase: Saro_0921.

Reaction sequence 2:
1. 3-Phospho-D-glycerate <=> 3-Phosphonooxypyruvate. 3-Phospho-D-glycerate + NAD+ <=> 3-Phosphonooxypyruvate + NADH + H+ (R01513, EC 1.1.1.95). Catalysed by D-3-phosphoglycerate dehydrogenase / 2-oxoglutarate reductase: Saro_2680.
2. 3-Phosphonooxypyruvate <=> O-Phospho-L-serine. O-Phospho-L-serine + 2-Oxoglutarate <=> 3-Phosphonooxypyruvate + L-Glutamate (R04173, EC 2.6.1.52). Catalysed by phosphoserine aminotransferase: Saro_2679.
3. O-Phospho-L-serine => L-Serine. O-Phospho-L-serine + H2O <=> L-Serine + Orthophosphate (R00582, EC 3.1.3.3). Catalysed by phosphoserine phosphatase: Saro_2259.

Reaction sequence 3:
1. Glycine + Lipoylprotein <=> [Protein]-S8-aminomethyldihydrolipoyllysine + CO2 (R03425, EC 1.4.4.2). Catalysed by glycine cleavage system P protein (glycine dehydrogenase) subunit 1: Saro_1852; glycine cleavage system P protein (glycine dehydrogenase) subunit 2: Saro_1853.
2. [Protein]-S8-aminomethyldihydrolipoyllysine + Tetrahydrofolate <=> Dihydrolipoylprotein + 5,10-Methylenetetrahydrofolate + Ammonia (R04125, EC 2.1.2.10). Catalysed by glycine cleavage system T protein (aminomethyltransferase): Saro_1850.
3. Dihydrolipoylprotein => Lipoylprotein. Dihydrolipoylprotein + NAD+ <=> Lipoylprotein + NADH + H+ (R03815, EC 1.8.1.4). Catalysed by dihydrolipoyl dehydrogenase: Saro_1178, Saro_1945.
4. From the substrate of step 2: Glycine + Tetrahydrofolate => Ammonia + 5,10-Methylenetetrahydrofolate. Glycine + Tetrahydrofolate + NAD+ <=> 5,10-Methylenetetrahydrofolate + Ammonia + CO2 + NADH + H+ (R01221, EC 1.4.1.27). Catalysed by glycine cleavage system P protein (glycine dehydrogenase) subunit 1: Saro_1852; glycine cleavage system P protein (glycine dehydrogenase) subunit 2: Saro_1853; dihydrolipoyl dehydrogenase: Saro_1178, Saro_1945; glycine cleavage system T protein (aminomethyltransferase): Saro_1850; glycine cleavage system H protein: Saro_1851.

Further reactions:
Glycine <=> L-Serine. 5,10-Methylenetetrahydrofolate + Glycine + H2O <=> Tetrahydrofolate + L-Serine (R00945, EC 2.1.2.1). Catalysed by glycine hydroxymethyltransferase: Saro_2240.
L-Serine => Pyruvate. L-Serine <=> Pyruvate + Ammonia (R00220, EC 4.3.1.19). Catalysed by threonine dehydratase: Saro_1100.
L-Threonine <=> Glycine. L-Threonine <=> Glycine + Acetaldehyde (R00751, EC 4.1.2.48). Catalysed by threonine aldolase: Saro_3267.
Glycine <=> L-2-Amino-3-oxobutanoic acid. Acetyl-CoA + Glycine <=> CoA + L-2-Amino-3-oxobutanoic acid (R00371, EC 2.3.1.29). Catalysed by glycine C-acetyltransferase: Saro_3111.
Glycine => 5-Aminolevulinate. Succinyl-CoA + Glycine <=> 5-Aminolevulinate + CoA + CO2 (R00830, EC 2.3.1.37). Catalysed by 5-aminolevulinate synthase: Saro_1797.
Glycine <=> L-Allothreonine. L-Allothreonine <=> Glycine + Acetaldehyde (R06171, EC 4.1.2.48). Catalysed by threonine aldolase: Saro_3267.
L-Threonine => 2-Oxobutanoate. L-Threonine <=> 2-Oxobutanoate + Ammonia (R00996, EC 4.3.1.19). Catalysed by threonine dehydratase: Saro_1100.
L-Serine => Phosphatidylserine. CDP-diacylglycerol + L-Serine <=> CMP + Phosphatidylserine (R01800, EC 2.7.8.8). Catalysed by CDP-diacylglycerol---serine O-phosphatidyltransferase: Saro_1367.
L-Serine => L-Tryptophan. L-Serine + Indoleglycerol phosphate <=> L-Tryptophan + D-Glyceraldehyde 3-phosphate + H2O (R02722, EC 4.2.1.20). Catalysed by tryptophan synthase alpha chain: Saro_1301; tryptophan synthase beta chain: Saro_1302.
D-Glycerate <=> Hydroxypyruvate. D-Glycerate + NAD+ <=> Hydroxypyruvate + NADH + H+ (R01388, EC 1.1.1.81). Catalysed by glyoxylate/hydroxypyruvate reductase: Saro_2948.
D-Glycerate <=> Hydroxypyruvate. D-Glycerate + NADP+ <=> Hydroxypyruvate + NADPH + H+ (R01392, EC 1.1.1.79, 1.1.1.81). Catalysed by glyoxylate/hydroxypyruvate reductase: Saro_2948.
D-Glycerate => 2-Phospho-D-glycerate. D-Glycerate + ATP <=> 2-Phospho-D-glycerate + ADP (R08572, EC 2.7.1.165). Catalysed by glycerate 2-kinase: Saro_3775.
2-Phospho-D-glycerate <=> 3-Phospho-D-glycerate (R01518, EC 5.4.2.11). Catalysed by 2,3-bisphosphoglycerate-dependent phosphoglycerate mutase: Saro_3265.

The pathway described above: Glycine, serine and threonine metabolism - Novosphingobium aromaticivorans
KEGG pathway nar00260
Class: Metabolism > Amino acid metabolism

Serine is derived from 3-phospho-D-glycerate, an intermediate of glycolysis, and glycine is derived from serine. Threonine is an essential amino acid, which animals cannot synthesize. In bacteria and plants, threonine is derived from aspartate.

Modules complete in this genome:
Serine biosynthesis, glycerate-3P => serine (M00020)
Threonine biosynthesis, aspartate => homoserine => threonine (M00018)
Glycine cleavage system (M00621)
